Lipoprotein biosynthesis (N-acyl transfer) in Deinococcus aerius

Class: Protein modification. Proteins placed by automatic annotation (unreviewed entries).

Member: apolipoprotein N-acyltransferase (EC 2.3.1.269). Genes: lnt (DAERI_020040, A0A2I9CS51), lnt (DAERI_020201, A0A2I9CSI5), lnt (DAERI_090192, A0A2I9D778), lnt (DAERI_020288, A0A2I9DIV0)
  N-terminal S-1,2-diacyl-sn-glyceryl-L-cysteinyl-[lipoprotein] + a glycerophospholipid = N-acyl-S-1,2-diacyl-sn-glyceryl-L-cysteinyl-[lipoprotein] + a 2-acyl-sn-glycero-3-phospholipid + H(+) [RHEA:48228]
